Nitrate reduction (assimilation) in Pseudomonas protegens CHA0

Class: Nitrogen metabolism. Proteins placed by automatic annotation (unreviewed entries).

Other members. Genes: nasD (PFLCHA0_c19120, A0A2C9EJ76)
